Urea degradation in Deinococcus indicus

Class: Nitrogen metabolism. Proteins placed by automatic annotation (unreviewed entries).

Sub-pathway: CO(2) and NH(3) from urea (urease route)
Step 1 of 1: urease (EC 3.5.1.5). Genes: ureAB (CBQ26_08025, A0A246BMM8), ureC (CBQ26_08030, A0A246BMR0)
  urea + 2 H2O + H(+) = hydrogencarbonate + 2 NH4(+) [RHEA:20557]
